MapMan bin: Protein translocation > chloroplast > inner envelope TIC translocation system > redox regulon complex > component Tic32
Species: Sorghum bicolor
Database: MapMan bin assignment (PLAZA 5.0)
Identifier: 23.1.3.5.1
Parent bin: Protein translocation > chloroplast > inner envelope TIC translocation system > redox regulon complex

Genes assigned to this bin (1):
- Sobic.002G137300
